Protein homeostasis > ubiquitin-proteasome system > ubiquitin-fold protein conjugation > ubiquitin conjugation (ubiquitylation) > ubiquitin-ligase E3 activities > RING-domain E3 ligase activities > RING-H2-class ligase activities > ubiquitin protein ligase (BRIZ)
Erigeron canadensis, MapMan bin assignment (PLAZA 5.0)

Identifier: 19.2.2.1.4.3.3.4
Parent bin: Protein homeostasis > ubiquitin-proteasome system > ubiquitin-fold protein conjugation > ubiquitin conjugation (ubiquitylation) > ubiquitin-ligase E3 activities > RING-domain E3 ligase activities > RING-H2-class ligase activities

Genes assigned to this bin (2):
- ECA236G0593
- ECA246G0812
